Pathway: Other glycan degradation - Streptomyces laurentii
KEGG pathway slau00511
Organism: Streptomyces laurentii (Prokaryotes > Bacteria > Actinomycetota > Streptomyces)
Genes are placed on KEGG's reference pathway by orthology. The organism may not use every step.
Class: Metabolism > Glycan biosynthesis and metabolism

Genes:
* SLA_6679: alpha-mannosidase [K01191; EC 3.2.1.24]
* SLA_2685: beta-hexosaminidase [K12373; EC 3.2.1.52]
* SLA_4722: beta-hexosaminidase [K12373; EC 3.2.1.52]
